AGORA2 Bifidobacterium bifidum 156B: Ubiquinone and other terpenoid-quinone biosynthesis
Organism: Bifidobacterium bifidum 156B
18 reactions.

1. Chorismate pyruvate lyase, EC 4.1.3.40
   chorismate → 4-hydroxybenzoate + Pyruvate  (cytosol)
   MetaNetX MNXR1161

2. Hydroxybenzoate octaprenyltransferase, EC 2.5.1.39
   4-hydroxybenzoate + all-trans-Octaprenyl diphosphate → 3-Octaprenyl-4-hydroxybenzoate + Diphosphate  (cytosol)
   MetaNetX MNXR55621

3. Octaprenyl-hydroxybenzoate decarboxylase, EC 4.1.1.-
   3-Octaprenyl-4-hydroxybenzoate + proton → 2-Octaprenylphenol + Carbon dioxide  (cytosol)
   MetaNetX MNXR3978

4. 2-Octaprenylphenol hydroxylase (anaerobic)
   2-Octaprenylphenol + 2 ATP + 3 Water + Nicotinamide adenine dinucleotide → 2-Octaprenyl-6-hydroxyphenol + 2 ADP + 3 proton + Nicotinamide adenine dinucleotide - reduced + 2 hydrogenphosphate  (cytosol)
   MetaNetX MNXR3981

5. 2-octaprenyl-6-hydroxyphenol methylase, EC 2.1.1.222, 2.1.1.64
   2-Octaprenyl-6-hydroxyphenol + S-Adenosyl-L-methionine → 2-Octaprenyl-6-methoxyphenol + S-Adenosyl-L-homocysteine + proton  (cytosol)
   MetaNetX MNXR3953

6. 2-octaprenyl-6-methoxyphenol hydroxylase (anaerobic), EC 1.14.13.-
   2-Octaprenyl-6-methoxyphenol + 2 ATP + 3 Water + Nicotinamide adenine dinucleotide → 2-Octaprenyl-6-methoxy-1,4-benzoquinol + 2 ADP + 3 proton + Nicotinamide adenine dinucleotide - reduced + 2 hydrogenphosphate  (cytosol)

7. 2-Octaprenyl-6-methoxy-benzoquinol methylase, EC 2.1.1.201
   2-Octaprenyl-6-methoxy-1,4-benzoquinol + S-Adenosyl-L-methionine → 2-Octaprenyl-3-methyl-6-methoxy- 1,4-benzoquinol + S-Adenosyl-L-homocysteine + proton  (cytosol)
   MetaNetX MNXR69584

8. 2-Octaprenyl-3-methyl-6-methoxy-1,4-benzoquinol hydroxylase (anaerobic), EC 1.14.13.-
   2-Octaprenyl-3-methyl-6-methoxy- 1,4-benzoquinol + 2 ATP + 3 Water + Nicotinamide adenine dinucleotide → 2-Octaprenyl-3-methyl-5-hydroxy-6-methoxy-1,4-benzoquinol + 2 ADP + 3 proton + Nicotinamide adenine dinucleotide - reduced + 2 hydrogenphosphate  (cytosol)
   MetaNetX MNXR69587

9. 3-Dimethylubiquinonol 3-methyltransferase, EC 2.1.1.64
   2-Octaprenyl-3-methyl-5-hydroxy-6-methoxy-1,4-benzoquinol + S-Adenosyl-L-methionine → S-Adenosyl-L-homocysteine + proton + Ubiquinol-8  (cytosol)
   MetaNetX MNXR1632

10. S-adenosylmethione:2-demthylmenaquinone methyltransferase (menaquinone 7), reversed, EC 2.1.1.163
   S-Adenosyl-L-homocysteine + proton + Menaquinone 7 → 2-Demethylmenaquinone 7 + S-Adenosyl-L-methionine  (cytosol)
   MetaNetX MNXR81103

11. 1,4-dihydroxy-2-naphthoate polyprenyltransferase, EC 2.5.1.74
   2-Demethylmenaquinone 7 + Carbon dioxide + Nicotinamide adenine dinucleotide - reduced + Diphosphate → 1,4-Dihydroxy-2-naphthoate + all-trans-Heptaprenyl diphosphate + Nicotinamide adenine dinucleotide  (cytosol)
   MetaNetX MNXR79883

12. 1,4-dihydroxy-2-naphthoate octaprenyltransferase, EC 2.5.1.74
   1,4-Dihydroxy-2-naphthoate + proton + all-trans-Octaprenyl diphosphate → 2-Demethylmenaquinol 8 + Carbon dioxide + Diphosphate  (cytosol)
   MetaNetX MNXR55224

13. S-adenosylmethione:2-demthylmenaquinole methyltransferase (menaquinone 8), EC 2.1.1.163
   2-Demethylmenaquinol 8 + S-Adenosyl-L-methionine → S-Adenosyl-L-homocysteine + proton + Menaquinol 8  (cytosol)
   MetaNetX MNXR710

14. 2 succinyl 6 hydroxy 2 4 cyclohexadiene 1 carboxylate synthase, EC 4.2.99.20, 2.2.1.9
   2-Oxoglutarate + proton + Isochorismate ⇌ 2-Succinyl-6-hydroxy-2,4-cyclohexadiene-1-carboxylate + Carbon dioxide + Pyruvate  (cytosol)
   MetaNetX MNXR27537

15. O-succinylbenzoate-CoA synthase, EC 4.2.1.-
   2-Succinyl-6-hydroxy-2,4-cyclohexadiene-1-carboxylate → Water + o-Succinylbenzoate  (cytosol)
   MetaNetX MNXR4945

16. o-succinylbenzoate-CoA ligase, EC 6.2.1.26
   ATP + Coenzyme A + o-Succinylbenzoate → AMP + Diphosphate + O-Succinylbenzoyl-CoA  (cytosol)
   MetaNetX MNXR4944

17. naphthoate synthase, EC 4.1.3.36
   O-Succinylbenzoyl-CoA → Coenzyme A + 1,4-Dihydroxy-2-naphthoate  (cytosol)
   MetaNetX MNXR3857

18. isochorismate synthase, EC 5.4.99.6
   chorismate ⇌ Isochorismate  (cytosol)
   MetaNetX MNXR3070